Organism: Caldisalinibacter kiritimatiensis. Proteins placed by automatic annotation (unreviewed entries).

Sub-pathway: ppGpp from GTP
Step 1 of 2: GTP diphosphokinase (EC 2.7.6.5). Genes: L21TH_1259 (R1AU25)
  GTP + ATP = guanosine 3'-diphosphate 5'-triphosphate + AMP [RHEA:22088]

Not placed at a step:
Other members. Genes: L21TH_1447 (R1ATT2)

Pathway: ppGpp biosynthesis (purine metabolism) in Caldisalinibacter kiritimatiensis.
